MapMan bin: Photosynthesis > calvin cycle > fructose-1,6-bisphosphatase
Species: Beta vulgaris subsp. vulgaris
Database: MapMan bin assignment (MapMan store resource 534)
Identifier: 1.2.6
Parent bin: Photosynthesis > calvin cycle

Genes assigned to this bin (1):
- bv5_111310_qxks
